Citric Acid Cycle in Streptomyces flavidovirens DSM 40150
Subsystem of EMBL GEMs Streptomyces flavidovirens DSM 40150, a genome-scale metabolic model of Streptomyces flavidovirens DSM 40150. It holds 12 reactions and 18 genes.
The model file names no subsystems; reactions are grouped by the subsystem or pathway that their identifiers have in BiGG, VMH, KEGG or MetaCyc, so a group may be only a fragment of its pathway.

reaction | equation | compartment | EC | gene rule | PMID
Oxoglutarate dehydrogenase (dihydrolipoamide S-succinyltransferase) | CoA + S Succinyldihydrolipoamide -> Succinyl-CoA + Dihydrolipoamide | cytosol | 2.3.1.61 | WP_028811364.1 | -
Succinyl-CoA synthetase (ADP-forming) | ATP + CoA + Succinate <-> ADP + Phosphate + Succinyl-CoA | cytosol | 6.2.1.5 | WP_028812284.1 and WP_028812285.1 | -
Fumarate reductase | Fumarate + Menaquinol 8 -> Menaquinone 8 + Succinate | cytosol | - | (WP_028811847.1 and WP_028812245.1 and WP_028812246.1 and WP_078606921.1) or (WP_028811848.1 and WP_028812245.1 and WP_028812246.1 and WP_078606921.1) or (WP_028812245.1 and WP_028812246.1 and WP_028812247.1 and WP_078606921.1) | -
Fumarate reductase | 2-Demethylmenaquinol 8 + Fumarate -> 2-Demethylmenaquinone 8 + Succinate | cytosol | 1.3.99.1 | (WP_028811847.1 and WP_028812245.1 and WP_028812246.1 and WP_078606921.1) or (WP_028811848.1 and WP_028812245.1 and WP_028812246.1 and WP_078606921.1) or (WP_028812245.1 and WP_028812246.1 and WP_028812247.1 and WP_078606921.1) | -
Fumarase | Fumarate + H2O <-> L-Malate | cytosol | 4.2.1.2 | WP_028813076.1 or WP_028813079.1 | -
Malate dehydrogenase | L-Malate + NAD+ <-> H+ + NADH + Oxaloacetate | cytosol | 1.1.1.37 | WP_028812275.1 | -
Citrate synthase | Acetyl-CoA + H2O + Oxaloacetate -> Citrate + CoA + H+ | cytosol | 2.3.3.3 | WP_028811048.1 or WP_028811532.1 | -
Aconitase | Citrate <-> Isocitrate | cytosol | 4.2.1.3 | WP_028813672.1 | -
Isocitrate dehydrogenase (NADP) | Isocitrate + NADP+ <-> 2-Oxoglutarate + CO2 + NADPH | cytosol | 1.1.1.42 | WP_028812066.1 | -
2 oxoglutarate decarboxylase | 2-Oxoglutarate + H+ -> CO2 + Succinic semialdehyde | cytosol | 4.1.1.71 | WP_028811694.1 | -
Citrate lyase | Citrate -> Acetate + Oxaloacetate | cytosol | 4.1.3.6 | WP_028811509.1 | -
Succinate dehydrogenase | FADH2 + Fumarate -> FAD + Succinate | cytosol | 1.3.5.1 | (WP_028811847.1 and WP_028812245.1 and WP_028812246.1 and WP_078606921.1) or (WP_028811848.1 and WP_028812245.1 and WP_028812246.1 and WP_078606921.1) or (WP_028812245.1 and WP_028812246.1 and WP_028812247.1 and WP_078606921.1) | -

Genes: WP_028813672.1, WP_028811364.1, WP_028811509.1, WP_028811048.1, WP_028811532.1, WP_028811847.1, WP_028812245.1, WP_028812246.1, WP_078606921.1, WP_028811848.1, WP_028812247.1, WP_028813076.1, WP_028813079.1, WP_028812066.1, WP_028812275.1, WP_028811694.1, WP_028812284.1, WP_028812285.1